Organism: Marinobacter segnicrescens. Proteins placed by automatic annotation (unreviewed entries).

Sub-pathway: (S)-dihydroorotate from bicarbonate
Step 1 of 3: carbamoyl-phosphate synthase (glutamine-hydrolyzing) (EC 6.3.5.5); glutaminase (EC 3.5.1.2). Genes: carA (SAMN04487962_12212, A0A1I0GZ55)
  hydrogencarbonate + L-glutamine + 2 ATP + H2O = carbamoyl phosphate + L-glutamate + 2 ADP + phosphate + 2 H(+) [RHEA:18633]
  L-glutamine + H2O = L-glutamate + NH4(+) [RHEA:15889]
Step 1 of 3: carbamoyl-phosphate synthase (glutamine-hydrolyzing) (EC 6.3.5.5); carbamoyl-phosphate synthase (ammonia) (EC 6.3.4.16). Genes: carB (SAMN04487962_12213, A0A1I0GZ12)
  hydrogencarbonate + L-glutamine + 2 ATP + H2O = carbamoyl phosphate + L-glutamate + 2 ADP + phosphate + 2 H(+) [RHEA:18633]
  hydrogencarbonate + NH4(+) + 2 ATP = carbamoyl phosphate + 2 ADP + phosphate + 2 H(+) [RHEA:18029]
Step 2 of 3: aspartate carbamoyltransferase (EC 2.1.3.2). Genes: pyrB (SAMN04487962_11048, A0A1I0EN69)
  carbamoyl phosphate + L-aspartate = N-carbamoyl-L-aspartate + phosphate + H(+) [RHEA:20013]
Step 3 of 3: dihydroorotase (EC 3.5.2.3). Genes: pyrC (SAMN04487962_12610, A0A1I0HCN6)
  (S)-dihydroorotate + H2O = N-carbamoyl-L-aspartate + H(+) [RHEA:24296]

Sub-pathway: orotate from (S)-dihydroorotate (quinone route)
Step 1 of 1: dihydroorotate dehydrogenase (quinone) (EC 1.3.5.2). Genes: pyrD (SAMN04487962_101197, A0A1H9YJD2)
  (S)-dihydroorotate + a quinone = orotate + a quinol [RHEA:30187]

Sub-pathway: UMP from orotate
Step 1 of 2: orotate phosphoribosyltransferase (EC 2.4.2.10). Genes: pyrE (SAMN04487962_11222, A0A1I0F997)
  orotidine 5'-phosphate + diphosphate = orotate + 5-phospho-alpha-D-ribose 1-diphosphate [RHEA:10380]
Step 2 of 2: orotidine-5'-phosphate decarboxylase (EC 4.1.1.23). Genes: pyrF (SAMN04487962_101206, A0A1H9YJQ7)
  orotidine 5'-phosphate + H(+) = UMP + CO2 [RHEA:11596]

Pathway: UMP biosynthesis via de novo pathway (pyrimidine metabolism) in Marinobacter segnicrescens.
